EMBL GEMs Staphylococcus simiae CCM 7213: Nitrogen metabolism
Organism: Staphylococcus simiae CCM 7213
6 reactions and 7 genes.
The model file names no subsystems; reactions are grouped by the subsystem or pathway that their identifiers have in BiGG, VMH, KEGG or MetaCyc, so a group may be only a fragment of its pathway.

1. Allantoinase, EC 3.5.2.5
   Allantoin + H2O → Allantoate + H+  (cytosol)
   Genes: WP_002465170.1

2. Carbamate kinase, EC 2.7.2.2
   ATP + CO2 + Ammonium ⇌ ADP + Carbamoyl phosphate + 2 H+  (cytosol)
   Genes: WP_002464533.1 or WP_002465180.1

3. Nitric oxide dioxygenase, EC 1.14.12.17
   NADH + 2 Nitric oxide + 2 O2 → H+ + NAD+ + 2 Nitrate  (cytosol)
   Genes: WP_002462577.1

4. Nitrite reductase (NADH)
   4 H+ + 3 NADH + Nitrite → H2O + 3 NAD+ + Ammonium hydroxide  (cytosol)
   Genes: WP_002464698.1 and WP_002464699.1

5. Nitrite reductase (NADPH), EC 1.7.1.4
   4 H+ + 3 NADPH + Nitrite → H2O + 3 NADP+ + Ammonium hydroxide  (cytosol)
   Genes: WP_002464698.1 and WP_002464699.1

6. Ureidoglycolate hydrolase, EC 3.5.3.19
   2 H+ + H2O + (-)-Ureidoglycolate → CO2 + Glyoxylate + 2 Ammonium  (cytosol)
   Genes: WP_002461550.1

Genes: WP_002465170.1, WP_002464533.1, WP_002465180.1, WP_002462577.1, WP_002464698.1, WP_002464699.1, WP_002461550.1